# Solute transport > carrier-mediated transport > CDF superfamily > CaCA family

Organism: Triticum turgidum
Source: MapMan bin assignment (PLAZA 5.0)

Solute transport > carrier-mediated transport > CDF superfamily > CaCA family > cation antiporter (CAX) (10):
TRITD2Av1G254350, TRITD2Av1G273310, TRITD2Bv1G216850, TRITD2Bv1G236700, TRITD3Av1G125660, TRITD3Bv1G113040, TRITD4Av1G093030, TRITD4Bv1G084930, TRITD6Av1G032690, TRITD6Bv1G045780

Solute transport > carrier-mediated transport > CDF superfamily > CaCA family > cation:calcium cation exchanger (CCX) (12):
TRITD4Av1G201860, TRITD5Av1G102520, TRITD4Bv1G004000, TRITD2Bv1G041270, TRITD4Av1G201840, TRITD5Av1G009670, TRITD5Bv1G082240, TRITD2Av1G032000, TRITD4Bv1G170620, TRITD4Av1G002520, TRITD4Bv1G172260, TRITD3Bv1G174970

Solute transport > carrier-mediated transport > CDF superfamily > CaCA family > magnesium cation:proton antiporter (MHX) (1):
TRITD4Av1G129460

Solute transport > carrier-mediated transport > CDF superfamily > CaCA family > cation exchanger (NCL/EF-CAX) (3):
TRITD3Av1G054270, TRITD3Bv1G062060, TRITD7Av1G030890

Identifier: 24.2.9.1
Parent bin: Solute transport > carrier-mediated transport > CDF superfamily
Child terms with annotated genes: Solute transport > carrier-mediated transport > CDF superfamily > CaCA family > cation antiporter (CAX) (10); Solute transport > carrier-mediated transport > CDF superfamily > CaCA family > cation:calcium cation exchanger (CCX) (12); Solute transport > carrier-mediated transport > CDF superfamily > CaCA family > magnesium cation:proton antiporter (MHX) (1); Solute transport > carrier-mediated transport > CDF superfamily > CaCA family > cation exchanger (NCL/EF-CAX) (3)
